A KEGG organism pathway
Organism: Nautilia profundicola (Prokaryotes > Bacteria > Campylobacterota > Nautilia)
Derived from the reference map by orthology, which does not show that the pathway is active here.

## Reactions
* L-Tyrosine => L-Tyrosyl-tRNA(Tyr). ATP + L-Tyrosine + tRNA(Tyr) <=> AMP + Diphosphate + L-Tyrosyl-tRNA(Tyr) (R02918, EC 6.1.1.1). Catalysed by tyrosyl-tRNA synthetase: tyrS (NAMH_0511).
* L-Alanine => L-Alanyl-tRNA. ATP + L-Alanine + tRNA(Ala) <=> AMP + Diphosphate + L-Alanyl-tRNA (R03038, EC 6.1.1.7). Catalysed by alanyl-tRNA synthetase: alaS (NAMH_0127).
* L-Arginine => L-Arginyl-tRNA(Arg). ATP + L-Arginine + tRNA(Arg) <=> AMP + Diphosphate + L-Arginyl-tRNA(Arg) (R03646, EC 6.1.1.19). Catalysed by arginyl-tRNA synthetase: argS (NAMH_0458).
* L-Asparaginyl-tRNA(Asn) => L-Aspartyl-tRNA(Asn). L-Asparaginyl-tRNA(Asn) + L-Glutamate + Orthophosphate + ADP <=> L-Aspartyl-tRNA(Asn) + L-Glutamine + ATP + H2O (R04212, EC 6.3.5.6). Catalysed by aspartyl-tRNA(Asn)/glutamyl-tRNA(Gln) amidotransferase subunit A: NAMH_0698; aspartyl-tRNA(Asn)/glutamyl-tRNA(Gln) amidotransferase subunit B: NAMH_1091; aspartyl-tRNA(Asn)/glutamyl-tRNA(Gln) amidotransferase subunit C: gatC (NAMH_1144).
* L-Cysteine => L-Cysteinyl-tRNA(Cys). ATP + L-Cysteine + tRNA(Cys) <=> AMP + Diphosphate + L-Cysteinyl-tRNA(Cys) (R03650, EC 6.1.1.16). Catalysed by cysteinyl-tRNA synthetase: cysS (NAMH_0951).
* L-Glutamate => L-Glutamyl-tRNA(Gln). ATP + L-Glutamate + tRNA(Gln) <=> AMP + Diphosphate + L-Glutamyl-tRNA(Gln) (R03651, EC 6.1.1.24). Catalysed by nondiscriminating glutamyl-tRNA synthetase: gltX (NAMH_0657).
* Glutaminyl-tRNA => L-Glutamyl-tRNA(Gln). Glutaminyl-tRNA + L-Glutamate + Orthophosphate + ADP <=> L-Glutamyl-tRNA(Gln) + L-Glutamine + ATP + H2O (R03905, EC 6.3.5.7). Catalysed by aspartyl-tRNA(Asn)/glutamyl-tRNA(Gln) amidotransferase subunit A: NAMH_0698; aspartyl-tRNA(Asn)/glutamyl-tRNA(Gln) amidotransferase subunit B: NAMH_1091; aspartyl-tRNA(Asn)/glutamyl-tRNA(Gln) amidotransferase subunit C: gatC.
* Glycine => Glycyl-tRNA(Gly). ATP + Glycine + tRNA(Gly) <=> AMP + Diphosphate + Glycyl-tRNA(Gly) (R03654, EC 6.1.1.14). Catalysed by glycyl-tRNA synthetase alpha chain: glyQ (NAMH_1457); glycyl-tRNA synthetase beta chain: glyS (NAMH_0743).
* L-Histidine => L-Histidyl-tRNA(His). ATP + L-Histidine + tRNA(His) <=> AMP + Diphosphate + L-Histidyl-tRNA(His) (R03655, EC 6.1.1.21). Catalysed by histidyl-tRNA synthetase: hisS (NAMH_0365), NAMH_1683.
* L-Isoleucine => L-Isoleucyl-tRNA(Ile). ATP + L-Isoleucine + tRNA(Ile) <=> AMP + Diphosphate + L-Isoleucyl-tRNA(Ile) (R03656, EC 6.1.1.5). Catalysed by isoleucyl-tRNA synthetase: ileS (NAMH_0696).
* L-Leucine => L-Leucyl-tRNA. ATP + L-Leucine + tRNA(Leu) <=> AMP + Diphosphate + L-Leucyl-tRNA (R03657, EC 6.1.1.4). Catalysed by leucyl-tRNA synthetase: leuS (NAMH_1483).
* L-Lysine => L-Lysyl-tRNA. ATP + L-Lysine + tRNA(Lys) <=> AMP + Diphosphate + L-Lysyl-tRNA (R03658, EC 6.1.1.6). Catalysed by lysyl-tRNA synthetase, class II: lysS (NAMH_0897).
* L-Methionine => L-Methionyl-tRNA. ATP + L-Methionine + tRNA(Met) <=> AMP + Diphosphate + L-Methionyl-tRNA (R03659, EC 6.1.1.10). Catalysed by methionyl-tRNA synthetase: metG (NAMH_1243).
* L-Methionyl-tRNA + 10-Formyltetrahydrofolate <=> Tetrahydrofolate + N-Formylmethionyl-tRNA (R03940, EC 2.1.2.9). Catalysed by methionyl-tRNA formyltransferase: fmt (NAMH_0313).
* L-Phenylalanine => L-Phenylalanyl-tRNA(Phe). ATP + L-Phenylalanine + tRNA(Phe) <=> AMP + Diphosphate + L-Phenylalanyl-tRNA(Phe) (R03660, EC 6.1.1.20). Catalysed by phenylalanyl-tRNA synthetase alpha chain: pheS (NAMH_0907); phenylalanyl-tRNA synthetase beta chain: pheT (NAMH_0908).
* L-Proline => L-Prolyl-tRNA(Pro). ATP + L-Proline + tRNA(Pro) <=> AMP + Diphosphate + L-Prolyl-tRNA(Pro) (R03661, EC 6.1.1.15). Catalysed by prolyl-tRNA synthetase: proS (NAMH_1066).
* L-Serine => L-Seryl-tRNA(Ser). ATP + L-Serine + tRNA(Ser) <=> AMP + Diphosphate + L-Seryl-tRNA(Ser) (R03662, EC 6.1.1.11). Catalysed by seryl-tRNA synthetase: serS (NAMH_0077).
* L-Threonine => L-Threonyl-tRNA(Thr). ATP + L-Threonine + tRNA(Thr) <=> AMP + Diphosphate + L-Threonyl-tRNA(Thr) (R03663, EC 6.1.1.3). Catalysed by threonyl-tRNA synthetase: thrS (NAMH_1342).
* L-Tryptophan => L-Tryptophanyl-tRNA(Trp). ATP + L-Tryptophan + tRNA(Trp) <=> AMP + Diphosphate + L-Tryptophanyl-tRNA(Trp) (R03664, EC 6.1.1.2). Catalysed by tryptophanyl-tRNA synthetase: trpS (NAMH_0142).
* L-Valine => L-Valyl-tRNA(Val). ATP + L-Valine + tRNA(Val) <=> AMP + Diphosphate + L-Valyl-tRNA(Val) (R03665, EC 6.1.1.9). Catalysed by valyl-tRNA synthetase: valS (NAMH_0832).
* L-Aspartate => L-Aspartyl-tRNA(Asp). tRNA(Asp) + L-Aspartate + ATP <=> L-Aspartyl-tRNA(Asp) + Diphosphate + AMP (R05577, EC 6.1.1.12). Catalysed by aspartyl-tRNA synthetase: aspS (NAMH_1045).
* L-Glutamate => L-Glutamyl-tRNA(Glu). tRNA(Glu) + L-Glutamate + ATP <=> L-Glutamyl-tRNA(Glu) + Diphosphate + AMP (R05578, EC 6.1.1.17, 6.1.1.24). Catalysed by glutamyl-tRNA synthetase: gltX (NAMH_0116); nondiscriminating glutamyl-tRNA synthetase: gltX.
* L-Serine => L-Seryl-tRNA(Sec). ATP + L-Serine + tRNA(Sec) <=> AMP + Diphosphate + L-Seryl-tRNA(Sec) (R08218, EC 6.1.1.11). Catalysed by seryl-tRNA synthetase: serS.
* L-Seryl-tRNA(Sec) => L-Selenocysteinyl-tRNA(Sec). L-Seryl-tRNA(Sec) + Selenophosphoric acid <=> L-Selenocysteinyl-tRNA(Sec) + Orthophosphate (R08219, EC 2.9.1.1). Catalysed by L-seryl-tRNA(Ser) seleniumtransferase: selA (NAMH_1324).

## Other genes on the map
* NAMH_0073: tRNA-Ala [K14218]
* NAMH_0159: tRNA-Ala [K14218]
* NAMH_1617: tRNA-Ala [K14218]
* NAMH_1758: tRNA-Ala [K14218]
* NAMH_0718: tRNA-Ala [K14218]
* NAMH_1738: tRNA-Arg [K14219]
* NAMH_0978: tRNA-Arg [K14219]
* NAMH_1739: tRNA-Arg [K14219]
* NAMH_1125: tRNA-Arg [K14219]
* NAMH_1578: tRNA-Asn [K14220]
* NAMH_1767: tRNA-Asn [K14220]
* NAMH_0429: tRNA-Asp [K14221]
* NAMH_0641: tRNA-Asp [K14221]
* NAMH_0088: tRNA-Cys [K14222]
* NAMH_0639: tRNA-Glu [K14224]
* NAMH_0431: tRNA-Glu [K14224]
* NAMH_0089: tRNA-Gly [K14225]
* NAMH_0168: tRNA-Gly [K14225]
* NAMH_0172: tRNA-Gly [K14225]
* NAMH_1737: tRNA-His [K14226]
* NAMH_0158: tRNA-Ile [K14227]
* NAMH_0717: tRNA-Ile [K14227]
* NAMH_1618: tRNA-Ile [K14227]
* NAMH_1759: tRNA-Ile [K14227]
* NAMH_0087: tRNA-Leu [K14228]
* NAMH_1095: tRNA-Leu [K14228]
* NAMH_1033: tRNA-Leu [K14228]
* NAMH_1740: tRNA-Leu [K14228]
* NAMH_0432: tRNA-Lys [K14229]
* NAMH_0638: tRNA-Lys [K14229]
* NAMH_1491: tRNA-Met [K14230]
* NAMH_0534: tRNA-Met [K14230]
* NAMH_0286: tRNA-Phe [K14231]
* NAMH_0535: tRNA-Phe [K14231]
* NAMH_1736: tRNA-Pro [K14232]
* NAMH_0416: tRNA-Ser [K14233]
* NAMH_1488: tRNA-Ser [K14233]
* NAMH_0086: tRNA-Ser [K14233]
* NAMH_0169: tRNA-Thr [K14234]
* NAMH_0166: tRNA-Thr [K14234]
* NAMH_1766: tRNA-Thr [K14234]
* NAMH_0173: tRNA-Trp [K14235]
* NAMH_0167: tRNA-Tyr [K14236]
* NAMH_1391: tRNA-Val [K14237]
* NAMH_0430: tRNA-Val [K14237]
* NAMH_0640: tRNA-Val [K14237]

The pathway described above: Aminoacyl-tRNA biosynthesis - Nautilia profundicola
KEGG pathway nam00970
Class: Genetic Information Processing > Translation
